Organism: Rattus norvegicus (translated from human by orthology)
Evidence: text mining, prediction, high-throughput screens or automatic expansion of pathway diagrams; not curated as such by hand

Text-mined or predicted regulation:
Prkdc acts on [this gene product] [NetworKIN; PMID 17570479]
Transcription factors without a cited paper, each regulates transcription of [this gene product]: A0A8I5ZJF5, A0A8I6AMA1, A6HRJ3, A6I0N3, A6KCI3, Atf7, Bhlhe40, Cebpd, Crem, E2f4, E2f6, Foxp2, Irf2, Irf3, Kdm5b, Klf1, Maz, Mynn, Neurod1, Nfe2l2, Nr2f1, Nr2f2, Nr4a1, Nrf1, Q6MG87, Smad1, Snai2, Srebf1, Tfdp1, Thap1, Tp63, Zeb2, Zkscan1 [ReMap, DoRothEA confidence D]; A0A8I5ZMQ8, Fos [ENCODE-proximal, PAZAR, DoRothEA confidence D]; A6J8V5, A6KID6, Ets1, Fosl1, Gata1, Gata2, Myc, Sin3a, Smc3, Sp1, Xrcc4 [ENCODE-proximal]; A6K2T4 [HOCOMOCO, ReMap, DoRothEA confidence C]; Egr1 [PAZAR, ReMap, DoRothEA confidence B]; Esr1, Foxa1, Gata3, Hnf4a, Tfap2c, Tp53 [PAZAR, DoRothEA confidence D]; Nfya, Nfyb, Setdb1, Sp2, Zbtb7a, Zfp263 [ENCODE-proximal, ReMap, DoRothEA confidence D]

Target: Arvcf
Identifier: F7FK74